Pyridoxal 5'-phosphate salvage in Chromohalobacter marismortui

Class: Cofactor metabolism. Proteins placed by automatic annotation (unreviewed entries).

Sub-pathway: pyridoxal 5'-phosphate from pyridoxine 5'-phosphate
Step 1 of 1: pyridoxal 5'-phosphate synthase (EC 1.4.3.5). Genes: pdxH (C8E00_10369, A0A4R7NQ62)
  pyridoxine 5'-phosphate + O2 = pyridoxal 5'-phosphate + H2O2 [RHEA:15149]
  pyridoxamine 5'-phosphate + O2 + H2O = pyridoxal 5'-phosphate + H2O2 + NH4(+) [RHEA:15817]
